One subsystem of EMBL GEMs Cesiribacter andamanensis AMV16, a genome-scale metabolic model of Cesiribacter andamanensis AMV16: 11 reactions and 8 genes.
The model file names no subsystems; reactions are grouped by the subsystem or pathway that their identifiers have in BiGG, VMH, KEGG or MetaCyc, so a group may be only a fragment of its pathway.

reaction | equation | compartment | EC | gene rule | PMID
Formate-tetrahydrofolate ligase | ATP + Formate + 5,6,7,8-Tetrahydrofolate => 10-Formyltetrahydrofolate + ADP + Phosphate | cytosol | 6.3.4.3 | - | -
Methenyltetrahydrofolate cyclohydrolase | H2O + 5,10-Methenyltetrahydrofolate <=> 10-Formyltetrahydrofolate + H+ | cytosol | 3.5.4.9 | WP_009193871.1 | -
Glycolaldehyde dehydrogenase | Glycolaldehyde + H2O + NAD+ => Glycolate + 2 H+ + NADH | cytosol | 1.2.1.21 | WP_009193578.1 | -
2-amino-4-hydroxy-6-hydroxymethyldihydropteridine diphosphokinase | ATP + 2 Amino 4 hydroxy 6 hydroxymethyl 7 8 dihydropteridine => AMP + H+ + 2 Amino 4 hydroxy 6 hydroxymethyl 7 8 dihydropteridine diphosphate | cytosol | - | WP_009193494.1 | -
Dihydropteroate synthase | 4-Aminobenzoate + 2 Amino 4 hydroxy 6 hydroxymethyl 7 8 dihydropteridine diphosphate => Dihydropteroate + Diphosphate | cytosol | 2.5.1.15 | WP_009193691.1 | -
Methylenetetrahydrofolate dehydrogenase (NADP) | 5,10-Methylenetetrahydrofolate + NADP+ <=> 5,10-Methenyltetrahydrofolate + NADPH | cytosol | 1.5.1.5 | WP_009193871.1 | -
Tetrahydrofolate aminomethyltransferase | H2O + 5,10-Methenyltetrahydrofolate => 5-Formyltetrahydrofolate + H+ | cytosol | 2.1.2.10 | WP_009193897.1 | -
Aminomethyltransferase | 5-Formyltetrahydrofolate + H+ => H2O + 5,10-Methenyltetrahydrofolate | cytosol | 2.1.2.10 | WP_009196088.1 | -
5 10 methylenetetrahydrofolatereductase  NADPH | 2 H+ + 5,10-Methylenetetrahydrofolate + NADPH => 5-Methyltetrahydrofolate + NADP+ | cytosol | 1.5.1.20 | WP_009193606.1 | -
Dihydrofolate reductase | 7,8-Dihydrofolate + NADP+ <=> NADPH + Folate | cytosol | - | WP_009193507.1 | -
Folate reductase | NADPH + Folate => 7,8-Dihydrofolate + NADP+ | cytosol | 1.5.1.3 | WP_009193507.1 | -

Genes: WP_009193507.1, WP_009193691.1, WP_009196088.1, WP_009193578.1, WP_009193494.1, WP_009193871.1, WP_009193606.1, WP_009193897.1

Subsystem: Folate Metabolism